# Cell cycle organisation > mitosis and meiosis > meiotic recombination > DNA strand exchange > HOP2-MND1 presynaptic filament stabilization complex

Organism: Oropetium thomaeum
Source: MapMan bin assignment (PLAZA 5.0)

Cell cycle organisation > mitosis and meiosis > meiotic recombination > DNA strand exchange > HOP2-MND1 presynaptic filament stabilization complex > component MND1 (1):
Ot_Chr2_g25275

Cell cycle organisation > mitosis and meiosis > meiotic recombination > DNA strand exchange > HOP2-MND1 presynaptic filament stabilization complex > component HOP2 (1):
Ot_Chr4_gn35477

Identifier: 13.3.5.4.5
Parent bin: Cell cycle organisation > mitosis and meiosis > meiotic recombination > DNA strand exchange
Child terms with annotated genes: Cell cycle organisation > mitosis and meiosis > meiotic recombination > DNA strand exchange > HOP2-MND1 presynaptic filament stabilization complex > component MND1 (1); Cell cycle organisation > mitosis and meiosis > meiotic recombination > DNA strand exchange > HOP2-MND1 presynaptic filament stabilization complex > component HOP2 (1)
